A KEGG organism pathway
Organism: Mesorhizobium loti NZP2037 (Prokaryotes > Bacteria > Alphaproteobacteria > Mesorhizobium)
Genes are placed on KEGG's reference pathway by orthology. The organism may not use every step.

Reactions:
  L-Glutamate => L-Glutamyl 5-phosphate. ATP + L-Glutamate <=> ADP + L-Glutamyl 5-phosphate (R00239, EC 2.7.2.11). Catalysed by glutamate 5-kinase: A9174_05985.
  L-Glutamyl 5-phosphate => L-Glutamate 5-semialdehyde. L-Glutamate 5-semialdehyde + Orthophosphate + NADP+ <=> L-Glutamyl 5-phosphate + NADPH + H+ (R03313, EC 1.2.1.41). Catalysed by glutamate-5-semialdehyde dehydrogenase: A9174_05990.

This pathway is Carbapenem biosynthesis - Mesorhizobium loti NZP2037.
KEGG pathway mln00332
Class: Metabolism > Biosynthesis of other secondary metabolites
